One subsystem of Gut microbiome atlas model msp_0440, a genome-scale metabolic model of unclassified Roseburia (metagenomic species pangenome msp_0440): 10 reactions.
The model file names no subsystems; reactions are grouped by the subsystem or pathway that their identifiers have in BiGG, VMH, KEGG or MetaCyc, so a group may be only a fragment of its pathway.

1. ATP:pyruvate,orthophosphate phosphotransferase, EC 2.7.9.1
   PPi + AMP + Phosphoenolpyruvate → ATP + Phosphate + Pyruvate + H+  (cytosol)

2. Acetyl-CoA:formate C-acetyltransferase, EC 2.3.1.54
   CoA + Pyruvate → Acetyl-CoA + Formate  (cytosol)

3. Acetyl-CoA hydrolase, EC 3.1.2.1
   H2O + Acetyl-CoA → CoA + Acetate + H+  (cytosol)

4. (S)-Malate:NADP+ oxidoreductase(oxaloacetate-decarboxylating), EC 1.1.1.38, 1.1.1.39, 1.1.1.40, 4.1.1.3
   NAD + L-Malate ⇌ NADH + CO2 + Pyruvate  (cytosol)

5. (S)-Malate:NADP+ oxidoreductase(oxaloacetate-decarboxylating), EC 1.1.1.38, 1.1.1.39, 1.1.1.40, 4.1.1.3
   NADP + L-Malate ⇌ NADPH + CO2 + Pyruvate  (cytosol)

6. Oxaloacetate carboxy-lyase, EC 4.1.1.3
   Oxaloacetate + H+ → CO2 + Pyruvate  (cytosol)

7. Acetyl phosphate phosphohydrolase, EC 3.6.1.7
   H2O + Acetylphosphate → Phosphate + Acetate + 2 H+  (cytosol)

8. S-(2-Hydroxyacyl)glutathione hydrolase, EC 3.1.2.6
   H2O + (R)-S-Lactoylglutathione → GSH + H+ + D-Lactate  (cytosol)

9. NTP:pyruvate O2-phosphotransferase, EC 2.7.1.40
   Phosphoenolpyruvate + NDP → Pyruvate + NTP  (cytosol)

10. (R)-S-Lactoylglutathione methylglyoxal-lyase (isomerizing), EC 4.4.1.5
   (R)-S-Lactoylglutathione → GSH + 2-Oxopropanal  (cytosol)

Subsystem: Pyruvate metabolism